Ergothioneine biosynthesis in Thermomonospora echinospora

Class: Amino-acid biosynthesis. Proteins placed by automatic annotation (unreviewed entries).

Member: glutamate--cysteine ligase (EC 6.3.2.2). Genes: egtA (SAMN04489712_102124, A0A1H5V2Z7)
  L-cysteine + L-glutamate + ATP = gamma-L-glutamyl-L-cysteine + ADP + phosphate + H(+) [RHEA:13285]
Member: L-histidine N(alpha)-methyltransferase (EC 2.1.1.44). Genes: egtD (SAMN04489712_102121, A0A1H5V3M7)
  L-histidine + 3 S-adenosyl-L-methionine = hercynine + 3 S-adenosyl-L-homocysteine + 3 H(+) [RHEA:38471]
Member: gamma-glutamyl hercynylcysteine S-oxide synthase (EC 1.14.99.50). Genes: egtB (SAMN04489712_102123, A0A1H5V1H5)
  gamma-L-glutamyl-L-cysteine + hercynine + O2 = gamma-L-glutamyl-hercynylcysteine S-oxide + H2O [RHEA:42672]
Member: gamma-glutamyl hercynylcysteine S-oxide hydrolase (EC 3.5.1.118). Genes: egtC (SAMN04489712_102122, A0A1H5V1D9)
  gamma-L-glutamyl-hercynylcysteine S-oxide + H2O = S-(hercyn-2-yl)-L-cysteine S-oxide + L-glutamate [RHEA:42684]
